Pathway: Fatty acid degradation - Mariniblastus fucicola
KEGG pathway mff00071
Organism: Mariniblastus fucicola (Prokaryotes > Bacteria > Planctomycetota > Mariniblastus)
Genes are placed on KEGG's reference pathway by orthology. The organism may not use every step.
Class: Metabolism > Lipid metabolism

[Reactions]
trans-Hexadec-2-enoyl-CoA <=> (S)-3-Hydroxyhexadecanoyl-CoA. (S)-3-Hydroxyhexadecanoyl-CoA <=> trans-Hexadec-2-enoyl-CoA + H2O (R04738, EC 4.2.1.17). Catalysed by 3-hydroxyacyl-CoA dehydrogenase / enoyl-CoA hydratase / 3-hydroxybutyryl-CoA epimerase: fadB_1 (MFFC18_04800).
(S)-3-Hydroxyhexadecanoyl-CoA <=> 3-Oxopalmitoyl-CoA. (S)-3-Hydroxyhexadecanoyl-CoA + NAD+ <=> 3-Oxopalmitoyl-CoA + NADH + H+ (R04737, EC 1.1.1.35). Catalysed by 3-hydroxyacyl-CoA dehydrogenase / enoyl-CoA hydratase / 3-hydroxybutyryl-CoA epimerase: fadB_1.
trans-Tetradec-2-enoyl-CoA <=> (S)-3-Hydroxytetradecanoyl-CoA. (S)-3-Hydroxytetradecanoyl-CoA <=> trans-Tetradec-2-enoyl-CoA + H2O (R04740, EC 4.2.1.17). Catalysed by 3-hydroxyacyl-CoA dehydrogenase / enoyl-CoA hydratase / 3-hydroxybutyryl-CoA epimerase: fadB_1.
(S)-3-Hydroxytetradecanoyl-CoA <=> 3-Oxotetradecanoyl-CoA. (S)-3-Hydroxytetradecanoyl-CoA + NAD+ <=> 3-Oxotetradecanoyl-CoA + NADH (R04739, EC 1.1.1.35). Catalysed by 3-hydroxyacyl-CoA dehydrogenase / enoyl-CoA hydratase / 3-hydroxybutyryl-CoA epimerase: fadB_1.
2-trans-Dodecenoyl-CoA <=> (S)-3-Hydroxydodecanoyl-CoA. (S)-3-Hydroxydodecanoyl-CoA <=> 2-trans-Dodecenoyl-CoA + H2O (R04170, EC 4.2.1.17). Catalysed by 3-hydroxyacyl-CoA dehydrogenase / enoyl-CoA hydratase / 3-hydroxybutyryl-CoA epimerase: fadB_1.
(S)-3-Hydroxydodecanoyl-CoA <=> 3-Oxododecanoyl-CoA. (S)-3-Hydroxydodecanoyl-CoA + NAD+ <=> 3-Oxododecanoyl-CoA + NADH + H+ (R04741, EC 1.1.1.35). Catalysed by 3-hydroxyacyl-CoA dehydrogenase / enoyl-CoA hydratase / 3-hydroxybutyryl-CoA epimerase: fadB_1.
trans-Dec-2-enoyl-CoA <=> (S)-Hydroxydecanoyl-CoA. (S)-Hydroxydecanoyl-CoA <=> trans-Dec-2-enoyl-CoA + H2O (R04744, EC 4.2.1.17). Catalysed by 3-hydroxyacyl-CoA dehydrogenase / enoyl-CoA hydratase / 3-hydroxybutyryl-CoA epimerase: fadB_1.
trans-Oct-2-enoyl-CoA <=> (S)-3-Hydroxyoctanoyl-CoA. (S)-3-Hydroxyoctanoyl-CoA <=> trans-Oct-2-enoyl-CoA + H2O (R04746, EC 4.2.1.17). Catalysed by 3-hydroxyacyl-CoA dehydrogenase / enoyl-CoA hydratase / 3-hydroxybutyryl-CoA epimerase: fadB_1.
(S)-3-Hydroxyoctanoyl-CoA <=> 3-Oxooctanoyl-CoA. (S)-3-Hydroxyoctanoyl-CoA + NAD+ <=> 3-Oxooctanoyl-CoA + NADH + H+ (R04745, EC 1.1.1.35). Catalysed by 3-hydroxyacyl-CoA dehydrogenase / enoyl-CoA hydratase / 3-hydroxybutyryl-CoA epimerase: fadB_1.
trans-Hex-2-enoyl-CoA <=> (S)-Hydroxyhexanoyl-CoA. (S)-Hydroxyhexanoyl-CoA <=> trans-Hex-2-enoyl-CoA + H2O (R04749, EC 4.2.1.17). Catalysed by 3-hydroxyacyl-CoA dehydrogenase / enoyl-CoA hydratase / 3-hydroxybutyryl-CoA epimerase: fadB_1.
(S)-Hydroxyhexanoyl-CoA <=> 3-Oxohexanoyl-CoA. (S)-Hydroxyhexanoyl-CoA + NAD+ <=> 3-Oxohexanoyl-CoA + NADH + H+ (R04748, EC 1.1.1.35). Catalysed by 3-hydroxyacyl-CoA dehydrogenase / enoyl-CoA hydratase / 3-hydroxybutyryl-CoA epimerase: fadB_1.
3-Oxohexanoyl-CoA <=> Butanoyl-CoA + Acetyl-CoA. Acetyl-CoA + Butanoyl-CoA <=> CoA + 3-Oxohexanoyl-CoA (R01177, EC 2.3.1.9). Catalysed by acetyl-CoA C-acetyltransferase: thlA (MFFC18_10900).
Crotonoyl-CoA <=> (S)-3-Hydroxybutanoyl-CoA. (S)-3-Hydroxybutanoyl-CoA <=> Crotonoyl-CoA + H2O (R03026, EC 4.2.1.17). Catalysed by 3-hydroxyacyl-CoA dehydrogenase / enoyl-CoA hydratase / 3-hydroxybutyryl-CoA epimerase: fadB_1.
(S)-3-Hydroxybutanoyl-CoA <=> Acetoacetyl-CoA. (S)-3-Hydroxybutanoyl-CoA + NAD+ <=> Acetoacetyl-CoA + NADH + H+ (R01975, EC 1.1.1.35). Catalysed by 3-hydroxyacyl-CoA dehydrogenase / enoyl-CoA hydratase / 3-hydroxybutyryl-CoA epimerase: fadB_1.
Acetoacetyl-CoA <=> Acetyl-CoA. 2 Acetyl-CoA <=> CoA + Acetoacetyl-CoA (R00238, EC 2.3.1.9). Catalysed by acetyl-CoA C-acetyltransferase: thlA.
(S)-3-Hydroxybutanoyl-CoA <=> (R)-3-Hydroxybutanoyl-CoA (R03276, EC 5.1.2.3). Catalysed by 3-hydroxyacyl-CoA dehydrogenase / enoyl-CoA hydratase / 3-hydroxybutyryl-CoA epimerase: fadB_1.
Acyl-carrier protein + Long-chain fatty acid <=> Long-chain acyl-[acyl-carrier protein]. ATP + Long-chain fatty acid + Acyl-carrier protein <=> AMP + Diphosphate + Long-chain acyl-[acyl-carrier protein] (R01406, EC 6.2.1.20). Catalysed by acyl-[acyl-carrier-protein]-phospholipid O-acyltransferase / long-chain-fatty-acid--[acyl-carrier-protein] ligase: aas (MFFC18_07170).
Primary alcohol <=> Aldehyde. Primary alcohol + NAD+ <=> Aldehyde + NADH + H+ (R00623, EC 1.1.1.1). Catalysed by alcohol dehydrogenase, propanol-preferring: MFFC18_15010.
Aldehyde <=> Fatty acid. Aldehyde + NAD+ + H2O <=> Fatty acid + NADH + H+ (R00631, EC 1.2.1.3). Catalysed by aldehyde dehydrogenase (NAD+): aldA (MFFC18_28880).
